Organism: Seleniivibrio woodruffii. Proteins placed by automatic annotation (unreviewed entries).

Sub-pathway: IMP from 5-formamido-1-(5-phospho-D-ribosyl)imidazole-4-carboxamide
Step 1 of 1: IMP cyclohydrolase (EC 3.5.4.10); phosphoribosylaminoimidazolecarboxamide formyltransferase (EC 2.1.2.3). Genes: purH (C8D98_1395, A0A4R1KBH8)
  IMP + H2O = 5-formamido-1-(5-phospho-D-ribosyl)imidazole-4-carboxamide [RHEA:18445]
  (6R)-10-formyltetrahydrofolate + 5-amino-1-(5-phospho-beta-D-ribosyl)imidazole-4-carboxamide = 5-formamido-1-(5-phospho-D-ribosyl)imidazole-4-carboxamide + (6S)-5,6,7,8-tetrahydrofolate [RHEA:22192]

Sub-pathway: N(1)-(5-phospho-D-ribosyl)glycinamide from 5-phospho-alpha-D-ribose 1-diphosphate
Step 1 of 2: amidophosphoribosyltransferase (EC 2.4.2.14). Genes: purF (C8D98_2564, A0A4R1K2T7)
  5-phospho-beta-D-ribosylamine + L-glutamate + diphosphate = 5-phospho-alpha-D-ribose 1-diphosphate + L-glutamine + H2O [RHEA:14905]
Step 2 of 2: phosphoribosylamine--glycine ligase (EC 6.3.4.13). Genes: purD (C8D98_1394, A0A4R1K882)
  5-phospho-beta-D-ribosylamine + glycine + ATP = N(1)-(5-phospho-beta-D-ribosyl)glycinamide + ADP + phosphate + H(+) [RHEA:17453]

Sub-pathway: N(2)-formyl-N(1)-(5-phospho-D-ribosyl)glycinamide from N(1)-(5-phospho-D-ribosyl)glycinamide (10-formyl THF route)
Step 1 of 1: phosphoribosylglycinamide formyltransferase 1 (EC 2.1.2.2). Genes: purN (C8D98_0108, A0A4R1KAV7)
  N(1)-(5-phospho-beta-D-ribosyl)glycinamide + (6R)-10-formyltetrahydrofolate = N(2)-formyl-N(1)-(5-phospho-beta-D-ribosyl)glycinamide + (6S)-5,6,7,8-tetrahydrofolate + H(+) [RHEA:15053]

Sub-pathway: 5-amino-1-(5-phospho-D-ribosyl)imidazole from N(2)-formyl-N(1)-(5-phospho-D-ribosyl)glycinamide
Step 1 of 2: phosphoribosylformylglycinamidine synthase (EC 6.3.5.3). Genes: purL (C8D98_2565, A0A4R1K2U7), purS (C8D98_2567, A0A4R1K3D2)
  N(2)-formyl-N(1)-(5-phospho-beta-D-ribosyl)glycinamide + L-glutamine + ATP + H2O = 2-formamido-N(1)-(5-O-phospho-beta-D-ribosyl)acetamidine + L-glutamate + ADP + phosphate + H(+) [RHEA:17129]
Step 1 of 2: phosphoribosylformylglycinamidine synthase (EC 6.3.5.3); glutaminase (EC 3.5.1.2). Genes: purQ (C8D98_2566, A0A4R1K2T8)
  N(2)-formyl-N(1)-(5-phospho-beta-D-ribosyl)glycinamide + L-glutamine + ATP + H2O = 2-formamido-N(1)-(5-O-phospho-beta-D-ribosyl)acetamidine + L-glutamate + ADP + phosphate + H(+) [RHEA:17129]
  L-glutamine + H2O = L-glutamate + NH4(+) [RHEA:15889]
Step 2 of 2: phosphoribosylformylglycinamidine cyclo-ligase (EC 6.3.3.1). Genes: purM (C8D98_0109, A0A4R1KBW1)
  2-formamido-N(1)-(5-O-phospho-beta-D-ribosyl)acetamidine + ATP = 5-amino-1-(5-phospho-beta-D-ribosyl)imidazole + ADP + phosphate + H(+) [RHEA:23032]

Sub-pathway: 5-amino-1-(5-phospho-D-ribosyl)imidazole-4-carboxylate from 5-amino-1-(5-phospho-D-ribosyl)imidazole (N5-CAIR route)
Step 2 of 2: 5-(carboxyamino)imidazole ribonucleotide mutase (EC 5.4.99.18). Genes: purE (C8D98_1393, A0A4R1K934)
  5-carboxyamino-1-(5-phospho-D-ribosyl)imidazole + H(+) = 5-amino-1-(5-phospho-D-ribosyl)imidazole-4-carboxylate [RHEA:13193]

Sub-pathway: 5-amino-1-(5-phospho-D-ribosyl)imidazole-4-carboxamide from 5-amino-1-(5-phospho-D-ribosyl)imidazole-4-carboxylate
Step 1 of 2: phosphoribosylaminoimidazolesuccinocarboxamide synthase (EC 6.3.2.6). Genes: purC (C8D98_2000, A0A4R1K7Q9)
  5-amino-1-(5-phospho-D-ribosyl)imidazole-4-carboxylate + L-aspartate + ATP = (2S)-2-[5-amino-1-(5-phospho-beta-D-ribosyl)imidazole-4-carboxamido]succinate + ADP + phosphate + 2 H(+) [RHEA:22628]
Step 2 of 2: adenylosuccinate lyase (EC 4.3.2.2). Genes: C8D98_1621 (A0A4R1K8R8)
  (2S)-2-[5-amino-1-(5-phospho-beta-D-ribosyl)imidazole-4-carboxamido]succinate = 5-amino-1-(5-phospho-beta-D-ribosyl)imidazole-4-carboxamide + fumarate [RHEA:23920]
  N(6)-(1,2-dicarboxyethyl)-AMP = fumarate + AMP [RHEA:16853]

Pathway: IMP biosynthesis via de novo pathway (purine metabolism) in Seleniivibrio woodruffii.
